Organism: Humulus lupulus
Source: PlantRegMap
Method: promoter scan with the factor's binding motif, no further support

Genes with the motif in their promoter (624):
HL.SW.v1.0.G027903, HL.SW.v1.0.G030583, HL.SW.v1.0.G029003, HL.SW.v1.0.G038613, HL.SW.v1.0.G029180, HL.SW.v1.0.G035550, HL.SW.v1.0.G046403, HL.SW.v1.0.G012676, HL.SW.v1.0.G040124, HL.SW.v1.0.G029004, HL.SW.v1.0.G001616, HL.SW.v1.0.G040558, HL.SW.v1.0.G019343, HL.SW.v1.0.G032101, HL.SW.v1.0.G040834, HL.SW.v1.0.G027885, HL.SW.v1.0.G029809, HL.SW.v1.0.G045147, HL.SW.v1.0.G001262, HL.SW.v1.0.G000148, HL.SW.v1.0.G024716, HL.SW.v1.0.G043946, HL.SW.v1.0.G036573, HL.SW.v1.0.G029130, HL.SW.v1.0.G015862,
HL.SW.v1.0.G002692, HL.SW.v1.0.G001685, HL.SW.v1.0.G015750, HL.SW.v1.0.G043699, HL.SW.v1.0.G017520, HL.SW.v1.0.G028791, HL.SW.v1.0.G000304, HL.SW.v1.0.G045557, HL.SW.v1.0.G024557, HL.SW.v1.0.G045206, HL.SW.v1.0.G012898, HL.SW.v1.0.G028249, HL.SW.v1.0.G044623, HL.SW.v1.0.G007686, HL.SW.v1.0.G027083, HL.SW.v1.0.G012299, HL.SW.v1.0.G032773, HL.SW.v1.0.G019039, HL.SW.v1.0.G025308, HL.SW.v1.0.G031255, HL.SW.v1.0.G012818, HL.SW.v1.0.G042089, HL.SW.v1.0.G038418, HL.SW.v1.0.G016545, HL.SW.v1.0.G000253,
HL.SW.v1.0.G038598, HL.SW.v1.0.G000495, HL.SW.v1.0.G013642, HL.SW.v1.0.G023605, HL.SW.v1.0.G038612, HL.SW.v1.0.G036799, HL.SW.v1.0.G016374, HL.SW.v1.0.G016134, HL.SW.v1.0.G030274, HL.SW.v1.0.G021051, HL.SW.v1.0.G023454, HL.SW.v1.0.G031925, HL.SW.v1.0.G043093, HL.SW.v1.0.G035557, HL.SW.v1.0.G032314, HL.SW.v1.0.G006395, HL.SW.v1.0.G015782, HL.SW.v1.0.G011564, HL.SW.v1.0.G018328, HL.SW.v1.0.G017996, HL.SW.v1.0.G009779, HL.SW.v1.0.G022976, HL.SW.v1.0.G035199, HL.SW.v1.0.G029977, HL.SW.v1.0.G021204,
HL.SW.v1.0.G019037, HL.SW.v1.0.G000258, HL.SW.v1.0.G025291, HL.SW.v1.0.G013806, HL.SW.v1.0.G027781, HL.SW.v1.0.G003835, HL.SW.v1.0.G032477, HL.SW.v1.0.G014314, HL.SW.v1.0.G015582, HL.SW.v1.0.G020856, HL.SW.v1.0.G029561, HL.SW.v1.0.G029372, HL.SW.v1.0.G031282, HL.SW.v1.0.G044452, HL.SW.v1.0.G044579, HL.SW.v1.0.G001043, HL.SW.v1.0.G013027, HL.SW.v1.0.G021653, HL.SW.v1.0.G003068, HL.SW.v1.0.G005694, HL.SW.v1.0.G008718, HL.SW.v1.0.G025267, HL.SW.v1.0.G041826, HL.SW.v1.0.G019247, HL.SW.v1.0.G029950,
HL.SW.v1.0.G017611, HL.SW.v1.0.G041027, HL.SW.v1.0.G000008, HL.SW.v1.0.G012475, HL.SW.v1.0.G000830, HL.SW.v1.0.G010617, HL.SW.v1.0.G013200, HL.SW.v1.0.G017947, HL.SW.v1.0.G004457, HL.SW.v1.0.G029542, HL.SW.v1.0.G025663, HL.SW.v1.0.G021642, HL.SW.v1.0.G000605, HL.SW.v1.0.G046315, HL.SW.v1.0.G014792, HL.SW.v1.0.G034461, HL.SW.v1.0.G014924, HL.SW.v1.0.G029912, HL.SW.v1.0.G037828, HL.SW.v1.0.G008697, HL.SW.v1.0.G028858, HL.SW.v1.0.G000293, HL.SW.v1.0.G018808, HL.SW.v1.0.G031442, HL.SW.v1.0.G032256,
HL.SW.v1.0.G014889, HL.SW.v1.0.G024111, HL.SW.v1.0.G025398, HL.SW.v1.0.G040780, HL.SW.v1.0.G008570, HL.SW.v1.0.G017330, HL.SW.v1.0.G001488, HL.SW.v1.0.G038152, HL.SW.v1.0.G006153, HL.SW.v1.0.G042206, HL.SW.v1.0.G029603, HL.SW.v1.0.G034531, HL.SW.v1.0.G034960, HL.SW.v1.0.G042873, HL.SW.v1.0.G006998, HL.SW.v1.0.G035397, HL.SW.v1.0.G000913, HL.SW.v1.0.G016060, HL.SW.v1.0.G003691, HL.SW.v1.0.G042236, HL.SW.v1.0.G044389, HL.SW.v1.0.G000980, HL.SW.v1.0.G008088, HL.SW.v1.0.G038543, HL.SW.v1.0.G000359,
HL.SW.v1.0.G034310, HL.SW.v1.0.G017283, HL.SW.v1.0.G025767, HL.SW.v1.0.G000299, HL.SW.v1.0.G027064, HL.SW.v1.0.G006104, HL.SW.v1.0.G045955, HL.SW.v1.0.G041703, HL.SW.v1.0.G000453, HL.SW.v1.0.G032670, HL.SW.v1.0.G025510, HL.SW.v1.0.G036553, HL.SW.v1.0.G014210, HL.SW.v1.0.G045649, HL.SW.v1.0.G012017, HL.SW.v1.0.G031798, HL.SW.v1.0.G017271, HL.SW.v1.0.G020770, HL.SW.v1.0.G041473, HL.SW.v1.0.G022685, HL.SW.v1.0.G016220, HL.SW.v1.0.G016145, HL.SW.v1.0.G007781, HL.SW.v1.0.G021495, HL.SW.v1.0.G007634,
HL.SW.v1.0.G036899, HL.SW.v1.0.G014391, HL.SW.v1.0.G046157, HL.SW.v1.0.G021130, HL.SW.v1.0.G041866, HL.SW.v1.0.G013892, HL.SW.v1.0.G041913, HL.SW.v1.0.G036049, HL.SW.v1.0.G020458, HL.SW.v1.0.G019837, HL.SW.v1.0.G037623, HL.SW.v1.0.G019335, HL.SW.v1.0.G038306, HL.SW.v1.0.G018858, HL.SW.v1.0.G007839, HL.SW.v1.0.G044838, HL.SW.v1.0.G026888, HL.SW.v1.0.G001793, HL.SW.v1.0.G018335, HL.SW.v1.0.G003743, HL.SW.v1.0.G043205, HL.SW.v1.0.G024592, HL.SW.v1.0.G028936, HL.SW.v1.0.G003302, HL.SW.v1.0.G015004,
HL.SW.v1.0.G001680, HL.SW.v1.0.G035195, HL.SW.v1.0.G003273, HL.SW.v1.0.G004422, HL.SW.v1.0.G046233, HL.SW.v1.0.G022140, HL.SW.v1.0.G016231, HL.SW.v1.0.G044791, HL.SW.v1.0.G045255, HL.SW.v1.0.G016049, HL.SW.v1.0.G037678, HL.SW.v1.0.G020028, HL.SW.v1.0.G010149, HL.SW.v1.0.G014885, HL.SW.v1.0.G000911, HL.SW.v1.0.G031264, HL.SW.v1.0.G005323, HL.SW.v1.0.G002905, HL.SW.v1.0.G014364, HL.SW.v1.0.G037795, HL.SW.v1.0.G005873, HL.SW.v1.0.G021701, HL.SW.v1.0.G041025, HL.SW.v1.0.G018446, HL.SW.v1.0.G033554,
HL.SW.v1.0.G010183, HL.SW.v1.0.G014036, HL.SW.v1.0.G021313, HL.SW.v1.0.G039663, HL.SW.v1.0.G040583, HL.SW.v1.0.G014382, HL.SW.v1.0.G022237, HL.SW.v1.0.G042283, HL.SW.v1.0.G011653, HL.SW.v1.0.G011145, HL.SW.v1.0.G018588, HL.SW.v1.0.G001027, HL.SW.v1.0.G020917, HL.SW.v1.0.G037902, HL.SW.v1.0.G006936, HL.SW.v1.0.G031499, HL.SW.v1.0.G011236, HL.SW.v1.0.G007805, HL.SW.v1.0.G006399, HL.SW.v1.0.G015240, HL.SW.v1.0.G007710, HL.SW.v1.0.G032044, HL.SW.v1.0.G021821, HL.SW.v1.0.G001357, HL.SW.v1.0.G033839,
HL.SW.v1.0.G036431, HL.SW.v1.0.G028497, HL.SW.v1.0.G017133, HL.SW.v1.0.G020171, HL.SW.v1.0.G026952, HL.SW.v1.0.G011033, HL.SW.v1.0.G033857, HL.SW.v1.0.G007696, HL.SW.v1.0.G040048, HL.SW.v1.0.G045553, HL.SW.v1.0.G015487, HL.SW.v1.0.G017998, HL.SW.v1.0.G037683, HL.SW.v1.0.G003409, HL.SW.v1.0.G034302, HL.SW.v1.0.G000508, HL.SW.v1.0.G008303, HL.SW.v1.0.G014068, HL.SW.v1.0.G008467, HL.SW.v1.0.G019853, HL.SW.v1.0.G043022, HL.SW.v1.0.G005914, HL.SW.v1.0.G028505, HL.SW.v1.0.G006627, HL.SW.v1.0.G012736,
HL.SW.v1.0.G041561, HL.SW.v1.0.G032982, HL.SW.v1.0.G041324, HL.SW.v1.0.G003313, HL.SW.v1.0.G016057, HL.SW.v1.0.G039483, HL.SW.v1.0.G012467, HL.SW.v1.0.G039428, HL.SW.v1.0.G026170, HL.SW.v1.0.G001042, HL.SW.v1.0.G040092, HL.SW.v1.0.G000600, HL.SW.v1.0.G035342, HL.SW.v1.0.G041573, HL.SW.v1.0.G011146, HL.SW.v1.0.G036312, HL.SW.v1.0.G017984, HL.SW.v1.0.G043672, HL.SW.v1.0.G008812, HL.SW.v1.0.G041026, HL.SW.v1.0.G024513, HL.SW.v1.0.G043961, HL.SW.v1.0.G028157, HL.SW.v1.0.G015980, HL.SW.v1.0.G018778,
HL.SW.v1.0.G011486, HL.SW.v1.0.G003840, HL.SW.v1.0.G034073, HL.SW.v1.0.G025583, HL.SW.v1.0.G034173, HL.SW.v1.0.G026182, HL.SW.v1.0.G033893, HL.SW.v1.0.G022307, HL.SW.v1.0.G027292, HL.SW.v1.0.G015763, HL.SW.v1.0.G005669, HL.SW.v1.0.G041719, HL.SW.v1.0.G024823, HL.SW.v1.0.G026029, HL.SW.v1.0.G031558, HL.SW.v1.0.G045888, HL.SW.v1.0.G022708, HL.SW.v1.0.G008939, HL.SW.v1.0.G024687, HL.SW.v1.0.G015020, HL.SW.v1.0.G002048, HL.SW.v1.0.G011222, HL.SW.v1.0.G027007, HL.SW.v1.0.G016746, HL.SW.v1.0.G012636,
HL.SW.v1.0.G002278, HL.SW.v1.0.G017589, HL.SW.v1.0.G009391, HL.SW.v1.0.G038282, HL.SW.v1.0.G029241, HL.SW.v1.0.G034145, HL.SW.v1.0.G033582, HL.SW.v1.0.G046273, HL.SW.v1.0.G039203, HL.SW.v1.0.G021099, HL.SW.v1.0.G027735, HL.SW.v1.0.G040100, HL.SW.v1.0.G028764, HL.SW.v1.0.G030644, HL.SW.v1.0.G024917, HL.SW.v1.0.G001431, HL.SW.v1.0.G040551, HL.SW.v1.0.G035829, HL.SW.v1.0.G025332, HL.SW.v1.0.G030103, HL.SW.v1.0.G022839, HL.SW.v1.0.G044995, HL.SW.v1.0.G027767, HL.SW.v1.0.G016369, HL.SW.v1.0.G002884,
HL.SW.v1.0.G020212, HL.SW.v1.0.G000888, HL.SW.v1.0.G016299, HL.SW.v1.0.G012627, HL.SW.v1.0.G026024, HL.SW.v1.0.G036331, HL.SW.v1.0.G020018, HL.SW.v1.0.G015963, HL.SW.v1.0.G009039, HL.SW.v1.0.G017251, HL.SW.v1.0.G004969, HL.SW.v1.0.G000561, HL.SW.v1.0.G036098, HL.SW.v1.0.G042633, HL.SW.v1.0.G012470, HL.SW.v1.0.G021859, HL.SW.v1.0.G035315, HL.SW.v1.0.G010143, HL.SW.v1.0.G016705, HL.SW.v1.0.G019848, HL.SW.v1.0.G012092, HL.SW.v1.0.G028741, HL.SW.v1.0.G022231, HL.SW.v1.0.G041696, HL.SW.v1.0.G024169,
HL.SW.v1.0.G031411, HL.SW.v1.0.G044488, HL.SW.v1.0.G014208, HL.SW.v1.0.G008271, HL.SW.v1.0.G020353, HL.SW.v1.0.G006168, HL.SW.v1.0.G011473, HL.SW.v1.0.G030208, HL.SW.v1.0.G037364, HL.SW.v1.0.G002972, HL.SW.v1.0.G020075, HL.SW.v1.0.G010304, HL.SW.v1.0.G039295, HL.SW.v1.0.G030765, HL.SW.v1.0.G039903, HL.SW.v1.0.G014227, HL.SW.v1.0.G031573, HL.SW.v1.0.G028105, HL.SW.v1.0.G044487, HL.SW.v1.0.G044178, HL.SW.v1.0.G013511, HL.SW.v1.0.G026877, HL.SW.v1.0.G020594, HL.SW.v1.0.G031132, HL.SW.v1.0.G021824,
HL.SW.v1.0.G009389, HL.SW.v1.0.G022477, HL.SW.v1.0.G041281, HL.SW.v1.0.G016481, HL.SW.v1.0.G031045, HL.SW.v1.0.G010237, HL.SW.v1.0.G023087, HL.SW.v1.0.G010782, HL.SW.v1.0.G044078, HL.SW.v1.0.G019553, HL.SW.v1.0.G023079, HL.SW.v1.0.G015574, HL.SW.v1.0.G037906, HL.SW.v1.0.G039427, HL.SW.v1.0.G038155, HL.SW.v1.0.G021073, HL.SW.v1.0.G041399, HL.SW.v1.0.G019997, HL.SW.v1.0.G008169, HL.SW.v1.0.G034961, HL.SW.v1.0.G023074, HL.SW.v1.0.G035571, HL.SW.v1.0.G037253, HL.SW.v1.0.G044792, HL.SW.v1.0.G013946,
HL.SW.v1.0.G021386, HL.SW.v1.0.G038894, HL.SW.v1.0.G011419, HL.SW.v1.0.G002612, HL.SW.v1.0.G018440, HL.SW.v1.0.G009919, HL.SW.v1.0.G027517, HL.SW.v1.0.G002360, HL.SW.v1.0.G028133, HL.SW.v1.0.G004268, HL.SW.v1.0.G023323, HL.SW.v1.0.G009865, HL.SW.v1.0.G040990, HL.SW.v1.0.G014601, HL.SW.v1.0.G030153, HL.SW.v1.0.G011695, HL.SW.v1.0.G012079, HL.SW.v1.0.G042379, HL.SW.v1.0.G001794, HL.SW.v1.0.G026956, HL.SW.v1.0.G004352, HL.SW.v1.0.G021917, HL.SW.v1.0.G031929, HL.SW.v1.0.G025604, HL.SW.v1.0.G023100,
HL.SW.v1.0.G015063, HL.SW.v1.0.G014594, HL.SW.v1.0.G012755, HL.SW.v1.0.G030895, HL.SW.v1.0.G016343, HL.SW.v1.0.G022828, HL.SW.v1.0.G033551, HL.SW.v1.0.G009134, HL.SW.v1.0.G031348, HL.SW.v1.0.G036323, HL.SW.v1.0.G021531, HL.SW.v1.0.G043162, HL.SW.v1.0.G023509, HL.SW.v1.0.G000278, HL.SW.v1.0.G017620, HL.SW.v1.0.G040027, HL.SW.v1.0.G030479, HL.SW.v1.0.G009384, HL.SW.v1.0.G022578, HL.SW.v1.0.G038755, HL.SW.v1.0.G022420, HL.SW.v1.0.G037624, HL.SW.v1.0.G021140, HL.SW.v1.0.G043197, HL.SW.v1.0.G014573,
HL.SW.v1.0.G027645, HL.SW.v1.0.G008896, HL.SW.v1.0.G042890, HL.SW.v1.0.G034203, HL.SW.v1.0.G021352, HL.SW.v1.0.G033510, HL.SW.v1.0.G003436, HL.SW.v1.0.G013690, HL.SW.v1.0.G016541, HL.SW.v1.0.G002508, HL.SW.v1.0.G036666, HL.SW.v1.0.G005841, HL.SW.v1.0.G006673, HL.SW.v1.0.G003760, HL.SW.v1.0.G035242, HL.SW.v1.0.G002757, HL.SW.v1.0.G040989, HL.SW.v1.0.G026487, HL.SW.v1.0.G045757, HL.SW.v1.0.G032714, HL.SW.v1.0.G007512, HL.SW.v1.0.G003050, HL.SW.v1.0.G024337, HL.SW.v1.0.G000936, HL.SW.v1.0.G036738,
HL.SW.v1.0.G043105, HL.SW.v1.0.G040023, HL.SW.v1.0.G015308, HL.SW.v1.0.G040532, HL.SW.v1.0.G005426, HL.SW.v1.0.G035996, HL.SW.v1.0.G015360, HL.SW.v1.0.G010097, HL.SW.v1.0.G028820, HL.SW.v1.0.G036127, HL.SW.v1.0.G013015, HL.SW.v1.0.G031305, HL.SW.v1.0.G028909, HL.SW.v1.0.G011215, HL.SW.v1.0.G027053, HL.SW.v1.0.G040837, HL.SW.v1.0.G030384, HL.SW.v1.0.G041852, HL.SW.v1.0.G036263, HL.SW.v1.0.G004776, HL.SW.v1.0.G036877, HL.SW.v1.0.G008031, HL.SW.v1.0.G025750, HL.SW.v1.0.G008967, HL.SW.v1.0.G045750,
HL.SW.v1.0.G012468, HL.SW.v1.0.G042067, HL.SW.v1.0.G013893, HL.SW.v1.0.G009290, HL.SW.v1.0.G031825, HL.SW.v1.0.G003479, HL.SW.v1.0.G014556, HL.SW.v1.0.G015868, HL.SW.v1.0.G045288, HL.SW.v1.0.G006362, HL.SW.v1.0.G027819, HL.SW.v1.0.G009814, HL.SW.v1.0.G042929, HL.SW.v1.0.G032503, HL.SW.v1.0.G045163, HL.SW.v1.0.G020019, HL.SW.v1.0.G036085, HL.SW.v1.0.G035607, HL.SW.v1.0.G045934, HL.SW.v1.0.G004983, HL.SW.v1.0.G045616, HL.SW.v1.0.G024243, HL.SW.v1.0.G041462, HL.SW.v1.0.G017561, HL.SW.v1.0.G041365,
HL.SW.v1.0.G001179, HL.SW.v1.0.G017957, HL.SW.v1.0.G006927, HL.SW.v1.0.G035761, HL.SW.v1.0.G004152, HL.SW.v1.0.G026863, HL.SW.v1.0.G021118, HL.SW.v1.0.G014923, HL.SW.v1.0.G043882, HL.SW.v1.0.G043956, HL.SW.v1.0.G026991, HL.SW.v1.0.G010463, HL.SW.v1.0.G005989, HL.SW.v1.0.G043185, HL.SW.v1.0.G013894, HL.SW.v1.0.G013406, HL.SW.v1.0.G001257, HL.SW.v1.0.G007371, HL.SW.v1.0.G038192, HL.SW.v1.0.G011023, HL.SW.v1.0.G011019, HL.SW.v1.0.G040159, HL.SW.v1.0.G028131, HL.SW.v1.0.G022954, HL.SW.v1.0.G024886,
HL.SW.v1.0.G008415, HL.SW.v1.0.G045873, HL.SW.v1.0.G045776, HL.SW.v1.0.G016344, HL.SW.v1.0.G009172, HL.SW.v1.0.G037882, HL.SW.v1.0.G030149, HL.SW.v1.0.G032537, HL.SW.v1.0.G023843, HL.SW.v1.0.G040926, HL.SW.v1.0.G002785, HL.SW.v1.0.G002442, HL.SW.v1.0.G042841, HL.SW.v1.0.G012892, HL.SW.v1.0.G005601, HL.SW.v1.0.G015915, HL.SW.v1.0.G034950, HL.SW.v1.0.G008695, HL.SW.v1.0.G024532, HL.SW.v1.0.G006901, HL.SW.v1.0.G026094, HL.SW.v1.0.G036838, HL.SW.v1.0.G008011, HL.SW.v1.0.G028870, HL.SW.v1.0.G035093,
HL.SW.v1.0.G028085, HL.SW.v1.0.G037928, HL.SW.v1.0.G035599, HL.SW.v1.0.G015235, HL.SW.v1.0.G026268, HL.SW.v1.0.G036901, HL.SW.v1.0.G026876, HL.SW.v1.0.G028060, HL.SW.v1.0.G037266, HL.SW.v1.0.G018345, HL.SW.v1.0.G032105, HL.SW.v1.0.G019170, HL.SW.v1.0.G045268, HL.SW.v1.0.G025167, HL.SW.v1.0.G022055, HL.SW.v1.0.G028952, HL.SW.v1.0.G027684, HL.SW.v1.0.G000062, HL.SW.v1.0.G043851, HL.SW.v1.0.G017632, HL.SW.v1.0.G040779, HL.SW.v1.0.G045622, HL.SW.v1.0.G005303, HL.SW.v1.0.G040209

Regulon: HL.SW.v1.0.G009399 targets
